Thymidylate biosynthesis in Nocardiopsis alba ATCC BAA-2165

Genome GCF_000294515.1 (Actinomycetota); 4 of 7 orthologous groups present.

- Dcd, dCTP deaminase (COG0717; EC 3.5.4.13): B005_RS10380 (WP_014911499.1, 196 aa)
  dCTP + H2O + H(+) = dUTP + NH4(+)
- Dut, dUTP pyrophosphatase (dUTPase) (COG0756; EC 3.6.1.23): B005_RS24410 (WP_041562057.1, 158 aa)
  dUTP + H2O = dUMP + diphosphate + H(+)
- ThyX, Thymidylate synthase, FAD-dependent (COG1351; EC 2.1.1.148): B005_RS18460 (WP_014912638.1, 265 aa)
  dUMP + (6R)-5,10-methylene-5,6,7,8-tetrahydrofolate + NADPH + H(+) = dTMP + (6S)-5,6,7,8-tetrahydrofolate + NADP(+)
- Tmk, Thymidylate kinase (COG0125; EC 2.7.4.9): B005_RS02600 (WP_014910308.1, 218 aa), B005_RS11510 (WP_014909553.1, 702 aa)
  dTMP + ATP = dTDP + ADP
Not found in this genome: NrdD (COG1328), Dut2 (COG4508), ThyA (COG0207)
